Protein homeostasis > ubiquitin-proteasome system > ubiquitin-fold protein conjugation > ubiquitin conjugation (ubiquitylation) > ubiquitin-ligase E3 activities > U-Box E3 ligase activities > bifunctional co-chaperone and E3 ubiquitin ligase (CHIP)
Zea mays, MapMan bin assignment (PLAZA 5.0)

Identifier: 19.2.2.1.4.2.3
Parent bin: Protein homeostasis > ubiquitin-proteasome system > ubiquitin-fold protein conjugation > ubiquitin conjugation (ubiquitylation) > ubiquitin-ligase E3 activities > U-Box E3 ligase activities

Genes assigned to this bin (2):
- LOC100273449 (uncharacterized LOC100273449)
- LOC100282870 (STIP1 homology and U box-containing protein 1)
